Fatty acid biosynthesis in Muribaculaceae bacterium sp4 (metagenomic species pangenome msp_1546)
Subsystem of Gut microbiome atlas model msp_1546, a genome-scale metabolic model of Muribaculaceae bacterium sp4 (metagenomic species pangenome msp_1546). It holds 29 reactions.
The model file names no subsystems; reactions are grouped by the subsystem or pathway that their identifiers have in BiGG, VMH, KEGG or MetaCyc, so a group may be only a fragment of its pathway.

1. Acetyl-CoA:carbon-dioxide ligase (ADP-forming) (rxn00533), EC 6.4.1.2
   ATP + Acetyl-CoA + H2CO3 <=> ADP + Phosphate + H+ + Malonyl-CoA  (cytosol)

2. malonyl-ACP:[acyl-carrier-protein] transferase (rxn05465), EC 2.3.1.0, 2.3.1.39, 2.3.1.85, 2.3.1.86
   Malonyl-CoA + ACP <=> CoA + Malonyl-acyl-carrierprotein-  (cytosol)

3. Octanoyl-[acyl-carrier protein]:malonyl-[acyl-carrier-protein] (rxn05343), EC 2.3.1.41, 2.3.1.85, 2.3.1.86, 2.3.1.179, 2.3.1.180
   H+ + Octanoyl-ACP + Malonyl-acyl-carrierprotein- => CO2 + 3-oxodecanoyl-acp + ACP  (cytosol)

4. (3R)-3-Hydroxydecanoyl-[acyl-carrier-protein]:NADP+ oxidoreductase (rxn05338), EC 1.1.1.100, 2.3.1.85, 2.3.1.86
   NADPH + H+ + 3-oxodecanoyl-acp => NADP + (R)-3-Hydroxydecanoyl-[acyl-carrier protein]  (cytosol)

5. (3R)-3-Hydroxybutanoyl-[acyl-carrier-protein] hydro-lyase (rxn05333), EC 2.3.1.85, 2.3.1.86, 4.2.1.58, 4.2.1.60, 4.2.1.61
   (R)-3-Hydroxydecanoyl-[acyl-carrier protein] <=> H2O + (2E)-Decenoyl-[acp]  (cytosol)

6. Tetradecanoyl-[acyl-carrier protein]:malonyl-[acyl-carrier-protein] (rxn05344), EC 2.3.1.41, 2.3.1.85, 2.3.1.86, 2.3.1.179, 2.3.1.180
   H+ + Myristoyl-ACP + Malonyl-acyl-carrierprotein- => CO2 + 3-oxohexadecanoyl-acp + ACP  (cytosol)

7. (3R)-3-Hydroxypalmitoyl-[acyl-carrier-protein]:NADP+ oxidoreductase (rxn05336), EC 1.1.1.100, 2.3.1.85, 2.3.1.86
   NADPH + H+ + 3-oxohexadecanoyl-acp => NADP + R-3-hydroxypalmitoyl-acyl-carrierprotein-  (cytosol)

8. (3R)-3-Hydroxypalmitoyl-[acyl-carrier-protein] hydro-lyase (rxn05332), EC 2.3.1.85, 2.3.1.86, 4.2.1.61
   R-3-hydroxypalmitoyl-acyl-carrierprotein- <=> H2O + (2E)-Hexadecenoyl-[acp]  (cytosol)

9. dodecanoyl-[acyl-carrier-protein]:malonyl-[acyl-carrier-protein] (rxn05345), EC 2.3.1.41, 2.3.1.85, 2.3.1.86, 2.3.1.179, 2.3.1.180
   H+ + Dodecanoyl-ACP + Malonyl-acyl-carrierprotein- => CO2 + 3-oxotetradecanoyl-acp + ACP  (cytosol)

10. (3R)-3-Hydroxytetradecanoyl-[acyl-carrier-protein]:NADP+ (rxn05342), EC 1.1.1.100, 2.3.1.85, 2.3.1.86
   NADPH + H+ + 3-oxotetradecanoyl-acp => NADP + HMA  (cytosol)

11. (3R)-3-Hydroxypalmitoyl-[acyl-carrier-protein] hydro-lyase (rxn05335), EC 2.3.1.85, 2.3.1.86, 4.2.1.61
   HMA <=> H2O + (2E)-Tetradecenoyl-[acp]  (cytosol)

12. butyryl-[acyl-carrier protein]:malonyl-[acyl-carrier-protein] (rxn05346), EC 2.3.1.41, 2.3.1.85, 2.3.1.86, 2.3.1.179, 2.3.1.180
   H+ + Butyryl-ACP + Malonyl-acyl-carrierprotein- => CO2 + 3-Oxohexanoyl-[acp] + ACP  (cytosol)

13. (3R)-3-Hydroxyhexanoyl-[acyl-carrier-protein]:NADP+ oxidoreductase (rxn05337), EC 1.1.1.100, 2.3.1.85, 2.3.1.86
   NADPH + H+ + 3-Oxohexanoyl-[acp] => NADP + D-3-Hydroxyhexanoyl-[acp]  (cytosol)

14. (3R)-3-Hydroxybutanoyl-[acyl-carrier-protein] hydro-lyase (rxn05330), EC 2.3.1.85, 2.3.1.86, 4.2.1.58
   D-3-Hydroxyhexanoyl-[acp] <=> H2O + (2E)-Hexenoyl-[acp]  (cytosol)

15. Acyl-[acyl-carrier-protein]:malonyl-[acyl-carrier-protein] (rxn05347), EC 2.3.1.41, 2.3.1.85, 2.3.1.86, 2.3.1.179, 2.3.1.180
   H+ + Malonyl-acyl-carrierprotein- + Acetyl-ACP => CO2 + Acetoacetyl-ACP + ACP  (cytosol)

16. (3R)-3-Hydroxybutanoyl-[acyl-carrier protein]:NADP+ oxidoreductase (rxn05339), EC 1.1.1.100, 2.3.1.85, 2.3.1.86
   NADP + (R)-3-Hydroxybutanoyl-[acyl-carrier protein] <=> NADPH + H+ + Acetoacetyl-ACP  (cytosol)

17. Decanoyl-[acyl-carrier protein]:malonyl-[acyl-carrier-protein] (rxn05348), EC 2.3.1.41, 2.3.1.85, 2.3.1.86, 2.3.1.179, 2.3.1.180
   H+ + Decanoyl-ACP + Malonyl-acyl-carrierprotein- => CO2 + 3-oxododecanoyl-acp + ACP  (cytosol)

18. (3R)-3-Hydroxydodecanoyl-[acyl-carrier-protein]:NADP+ oxidoreductase (rxn05340), EC 1.1.1.100, 2.3.1.85, 2.3.1.86
   NADPH + H+ + 3-oxododecanoyl-acp => NADP + D-3-Hydroxydodecanoyl-[acp]  (cytosol)

19. (3R)-3-Hydroxybutanoyl-[acyl-carrier-protein] hydro-lyase (rxn05331), EC 2.3.1.85, 2.3.1.86, 4.2.1.58, 4.2.1.60, 4.2.1.61
   D-3-Hydroxydodecanoyl-[acp] <=> H2O + (2E)-Dodecenoyl-[acp]  (cytosol)

20. hexanoyl-[acyl-carrier protein]:malonyl-[acyl-carrier-protein] (rxn05350), EC 2.3.1.41, 2.3.1.85, 2.3.1.86, 2.3.1.179, 2.3.1.180
   H+ + Hexanoyl-ACP + Malonyl-acyl-carrierprotein- => CO2 + 3-oxooctanoyl-acp + ACP  (cytosol)

21. (3R)-3-Hydroxyoctanoyl-[acyl-carrier-protein]:NADP+ oxidoreductase (rxn05341), EC 1.1.1.100, 2.3.1.85, 2.3.1.86
   NADPH + H+ + 3-oxooctanoyl-acp => NADP + (R)-3-Hydroxyoctanoyl-[acyl-carrier protein]  (cytosol)

22. (3R)-3-Hydroxybutanoyl-[acyl-carrier-protein] hydro-lyase (rxn05334), EC 2.3.1.85, 2.3.1.86, 4.2.1.58, 4.2.1.59, 4.2.1.61
   (R)-3-Hydroxyoctanoyl-[acyl-carrier protein] <=> H2O + (2E)-Octenoyl-[acp]  (cytosol)

23. Palmitate:CoA ligase (AMP-forming) (rxn00947), EC 6.2.1.3
   ATP + CoA + H+ + Palmitate => PPi + AMP + Palmitoyl-CoA  (cytosol)

24. (3R)-3-Hydroxybutanoyl-[acyl-carrier-protein] hydro-lyase (rxn05329), EC 4.2.1.58
   (R)-3-Hydroxybutanoyl-[acyl-carrier protein] <=> H2O + But-2-enoyl-[acyl-carrier protein]  (cytosol)

25. Dodecanoyl-[acyl-carrier-protein] hydrolase (rxn06556), EC 3.1.2.21, 3.1.2.14
   H2O + Dodecanoyl-ACP => H+ + ddca + ACP  (cytosol)

26. 3oxoacyl-acp reductase (c18:0) (rxn07577), EC 1.1.1.100
   NADPH + H+ + 3-Oxostearoyl-[acp] => NADP + 3-Hydroxystearoyl-[acp]  (cytosol)

27. 3hydroxyacyl-acp dehydratase (c18:0) (rxn07578), EC 4.2.1.-
   H2O + (2E)-Octadecenoyl-[acp] => 3-Hydroxystearoyl-[acp]  (cytosol)

28. fatty-acyl-ACP hydrolase (rxn08433), EC 3.1.2.14, 3.1.2.-
   H2O + Decanoyl-ACP => H+ + Decanoate + ACP  (cytosol)

29. fatty-acyl-ACP hydrolase (rxn08438), EC 3.1.2.14, 3.1.2.-
   H2O + Octanoyl-ACP => H+ + octanoate + ACP  (cytosol)